Organism: Formivibrio citricus. Proteins placed by automatic annotation (unreviewed entries).

Sub-pathway: (R)-pantoate from 3-methyl-2-oxobutanoate
Step 1 of 2: 3-methyl-2-oxobutanoate hydroxymethyltransferase (EC 2.1.2.11). Genes: panB (SAMN05660284_01851, A0A1I5ACI7)
  (6R)-5,10-methylene-5,6,7,8-tetrahydrofolate + 3-methyl-2-oxobutanoate + H2O = 2-dehydropantoate + (6S)-5,6,7,8-tetrahydrofolate [RHEA:11824]

Sub-pathway: beta-alanine from L-aspartate
Step 1 of 1: aspartate 1-decarboxylase (EC 4.1.1.11). Genes: panD (SAMN05660284_02696, A0A1I5DLW9)
  L-aspartate + H(+) = beta-alanine + CO2 [RHEA:19497]

Sub-pathway: (R)-pantothenate from (R)-pantoate and beta-alanine
Step 1 of 1: pantoate--beta-alanine ligase (AMP-forming) (EC 6.3.2.1). Genes: panC (SAMN05660284_01852, A0A1I5ACM1)
  (R)-pantoate + beta-alanine + ATP = (R)-pantothenate + AMP + diphosphate + H(+) [RHEA:10912]

Pathway: (R)-pantothenate biosynthesis (cofactor biosynthesis) in Formivibrio citricus.
